# Phytohormone action > signalling peptides > NCRP (non-cysteine-rich-peptide) category > PNP-peptide activity > PNP precursor polypeptide

Organism: Solanum lycopersicum
Source: MapMan bin assignment (MapMan store resource 539)

Genes assigned to this bin (3):
- Solyc07g006390
- LOC101244398 (EG45-like domain containing protein)
- Solyc08g061060

Identifier: 11.10.1.12.1
Parent bin: Phytohormone action > signalling peptides > NCRP (non-cysteine-rich-peptide) category > PNP-peptide activity
